Satl1
Organism: Mus musculus (translated from human by orthology)
Evidence: text mining, prediction, high-throughput screens or automatic expansion of pathway diagrams; not curated as such by hand
Identifier: Q9D5N8
Protein name: Spermidine/spermine N(1)-acetyltransferase-like protein 1

Text-mined or predicted regulation:
1. Transcription factors without a cited paper, each regulates transcription of Satl1: Ctcf, Foxa1 [PAZAR, DoRothEA confidence D]